Tetrahydrobiopterin metabolism in Haemophilus parahaemolyticus CCUG 3716 3716T
Subsystem of AGORA2 Haemophilus parahaemolyticus CCUG 3716 3716T, a genome-scale metabolic model of Haemophilus parahaemolyticus CCUG 3716 3716T, version 2.01. It holds 3 reactions and 2 genes.
Reactions are grouped by the subsystem they have in other AGORA2 strains.

reaction | equation | compartment | EC | gene rule | PMID
DHPR: 6, 7-Dihydropteridine Reductase | 6,7-dihydrobiopterin + H+ + NADH → NAD+ + 5,6,7,8-tetrahydrobiopterin | cytoplasm | 1.5.1.34 | B0185_RS02210 | -
GTPCI: GTP Cyclohydrolase I | GTP + H2O → 7,8-dihydroneopterin 3-triphosphate(4-) + Formate + H+ | cytoplasm | 3.5.4.16 | B0185_RS02020 | -
r0398: NADPH:6, 7-Dihydropteridine Oxidoreductase Ec:1.5.1.34 | 6,7-dihydrobiopterin + H+ + NADPH → NADP+ + 5,6,7,8-tetrahydrobiopterin | cytoplasm | - | B0185_RS02210 | -

Genes: B0185_RS02210, B0185_RS02020